Organism: Miscanthus sinensis
Source: MsinensisCyc enzyme list, placed on PMN pathways by enzyme name (computationally predicted pathway/genome database)

Reaction steps:
1. 2 L-ascorbate + hydrogen peroxide => L-ascorbate + dehydroascorbate + 2 H2O (EC 1.11.1.11; spontaneous)
   enzyme: L-ascorbate peroxidase, encoded by Misin07G034900, Misin07G236900, Misin07G358800, MisinT305700, Misin12G028000, Misin12G084000, Misin15G057500, Misin08G197200, Misin12G225100, Misin08G162300, Misin01G274700, Misin01G391000, Misin02G388500, MisinT071400, Misin14G058400, Misin13G155300, Misin13G177900, Misin11G017500, Misin11G082400, Misin07G248200, Misin11G174100
2. dehydroascorbate + H2O + H+ => dehydroascorbate (bicyclic form) (spontaneous)
3. dehydroascorbate (bicyclic form) => 2,3-didehydro-L-gulonate + H+ (spontaneous)
   follows step 1
4. 2,3-didehydro-L-gulonate => 2-carboxy-L-xylonolactone (spontaneous)
5. 2-carboxy-L-xylonolactone + H2O => 2-carboxy-L-threo-pentonate + H+ (spontaneous)

Genes (21): Misin07G034900, Misin07G236900, Misin07G358800, MisinT305700, Misin12G028000, Misin12G084000, Misin15G057500, Misin08G197200, Misin12G225100, Misin08G162300, Misin01G274700, Misin01G391000, Misin02G388500, MisinT071400, Misin14G058400, Misin13G155300, Misin13G177900, Misin11G017500, Misin11G082400, Misin07G248200, Misin11G174100

The pathway described above is: L-ascorbate degradation V

Identifier: PWY-6959
Pathway class: L-Ascorbate Degradation
Evidence in the reference record: computational

Summary (from the reference record of this pathway):
Summary from MetaCyc:

General Background

L-ascorbate, also known as vitamin C, fulfils multiple essential roles in both plants and animals. Being a strong reducing agent, it functions as an antioxidant and a redox buffer. It is also a cofactor for several enzymes, which are involved in many important pathways, including collagen hydroxylation, carnitine biosynthesis, norepinephrine biosynthesis, and hormone and tyrosine metabolism. In plants L-ascorbate is also implicated in defense against pathogens and in control of plant growth and development. A significant proportion of a plant’s ascorbate is found in the apoplast (the aqueous solution permeating the cell walls) [PMID 15608627].

Under aerobic conditions L-ascorbate is oxidized in cells to dehydroascorbate (via the radical monodehydroascorbate radical), which can be recycled back to ascorbate by the ascorbate glutathione cycle. However, once formed, dehydroascorbate can be further broken down in vivo by irreversible reactions, escaping the ascorbate glutathione cycle.

Several pathways for the irreversible catabolism of ascorbate have been described. Facultatively aerobic bacteria such as Escherichia coli and Klebsiella pneumoniae degrade L-ascorbate by different pathways under aerobic and anaerobic conditions (see L-ascorbate degradation II (bacterial, aerobic) and L-ascorbate degradation I (bacterial, anaerobic)). The anaerobic pathway begins with phosphorylation of ascorbate (mediated by a PTS-type transporter), while the aerobic pathway proceeds via 2,3-didehydro-L-gulonate. Both pathways produce D-xylulose 5-phosphate, a centeral metabolite that is fed into the pentose phosphate pathway [PMID 18708499].

Plants from the Vitaceae family (e.g. grapes) metabolize ascorbate to L-tartrate via the intermediates 2-keto-L-gulonate and L-idonate (see pathway L-ascorbate degradation IV). The tartrate skeleton is derived from carbons 1-4 of L-ascorbate, indicating a cleavage between carbons 4 and 5 [PMID 16567629]. 

The geraniaceous plant Pelargonium crispum metabolizes ascorbate to L-tartrate and oxalate via a different pathway, with L-threonate, rather than L-idonate, as an intermediate (see pathway L-ascorbate degradation III). In this case the tartrate skeleton is derived from carbons 3-6 of L-ascorbate, indicating a cleavage between carbons 2 and 3 [PMID 15862089]. Grapes are also known to accumulate oxalate, and thus may be using both pathways to generate tartrate.

About This Pathway

2,3-didehydro-L-gulonate (DKG) is a well established degradation product of dehydroascorbate (DHA), although the pathway(s) it is involved in are not well characterized. A study of ascorbate degradation by human lens homogenates found that under non-oxidative conditions DHA was hydrolyzed to DKG, which was subsequently converted to oxalate and L-erythrulose [PMID 10727845]. These findings contradicted an earlier study of L-ascorbate degradation into oxalate in several plants, which found that DKG was a very poor substrate for oxalate production (although it is possible that the pathways differ among plants and animals) [PMID 16659288].

This pathway describes the findings of a careful study that evaluated the different chemical reactions involved in DHA catabolism in the plant apoplast [PMID 21846329]. The study determined that DHA is a branch point in ascorbate catabolism - under oxidative conditions it is oxidized to oxalate and its esters (see L-ascorbate degradation III), while under non-oxidative conditions it is hydrolyzed to DKG. The oxidation:hydrolysis ratio is determined by the concentration of reactive oxygen species. 

Under non-enzymatic, non-oxidative conditions, DKG was formed slowly and converted to 2-carboxy-L-xylonolactone, which was reversibly de-lactonized to 2-carboxy-L-threo-pentonate [PMID 21846329]. There was little evidence for enzyme activity in the catabolism of DKG. The presence of either L-ascorbate or hydrogen peroxide supressed the formation of 2-carboxy-L-xylonolactone, suggesting that DKG was diverted under these conditions to competing oxidative pathways.

The fact that the pathway proceeds non-enzymatically suggests that it may occur in the apoplast of most, if not all plants.
